Organism: Haloarcula taiwanensis. Proteins placed by automatic annotation (unreviewed entries).

Sub-pathway: L-valine from pyruvate
Step 1 of 4: acetolactate synthase (EC 2.2.1.6). Genes: BVU17_05230 (A0A2H4ZWU9), BVU17_05225 (A0A2H4ZWW3)
  2 pyruvate + H(+) = (2S)-2-acetolactate + CO2 [RHEA:25249]
Step 2 of 4: ketol-acid reductoisomerase (NADP(+)) (EC 1.1.1.86); ketol-acid reductoisomerase [NAD(P)(+)] (EC 1.1.1.383); ketol-acid reductoisomerase (NAD(+)) (EC 1.1.1.382). Genes: ilvC (BVU17_05235, A0A2H4ZWV4)
  (2R)-2,3-dihydroxy-3-methylbutanoate + NADP(+) = (2S)-2-acetolactate + NADPH + H(+) [RHEA:22068]
  (2R,3R)-2,3-dihydroxy-3-methylpentanoate + NADP(+) = (S)-2-ethyl-2-hydroxy-3-oxobutanoate + NADPH + H(+) [RHEA:13493]
  (2R)-2,3-dihydroxy-3-methylbutanoate + NAD(+) = (2S)-2-acetolactate + NADH + H(+) [RHEA:30627]
Step 3 of 4: dihydroxy-acid dehydratase (EC 4.2.1.9). Genes: ilvD (BVU17_05105, A0A2H4ZWV1)
  (2R,3R)-2,3-dihydroxy-3-methylpentanoate = (S)-3-methyl-2-oxopentanoate + H2O [RHEA:27694]
  (2R)-2,3-dihydroxy-3-methylbutanoate = 3-methyl-2-oxobutanoate + H2O [RHEA:24809]
Step 4 of 4: branched-chain-amino-acid transaminase (EC 2.6.1.42). Genes: ilvE (BVU17_01575, A0A2H4ZUX6)
  L-isoleucine + 2-oxoglutarate = (S)-3-methyl-2-oxopentanoate + L-glutamate [RHEA:24801]
  L-valine + 2-oxoglutarate = 3-methyl-2-oxobutanoate + L-glutamate [RHEA:24813]
  L-leucine + 2-oxoglutarate = 4-methyl-2-oxopentanoate + L-glutamate [RHEA:18321]

Pathway: L-valine biosynthesis (amino-acid biosynthesis) in Haloarcula taiwanensis.
